A KEGG organism pathway
Organism: Leuconostoc citreum (Prokaryotes > Bacteria > Bacilli > Leuconostoc)
The steps and any description are KEGG's general ones. This genome's genes are matched to them by orthology.

Reactions:
- Succinate semialdehyde => Succinate. Succinate semialdehyde + NAD+ + H2O <=> Succinate + NADH + H+ (R00713, EC 1.2.1.16). Catalysed by succinate-semialdehyde dehydrogenase / glutarate-semialdehyde dehydrogenase: gabD (LCK_01305).
- Succinate semialdehyde => Succinate. Succinate semialdehyde + NADP+ + H2O <=> Succinate + NADPH + H+ (R00714, EC 1.2.1.16, 1.2.1.79). Catalysed by succinate-semialdehyde dehydrogenase / glutarate-semialdehyde dehydrogenase: gabD.
- L-Glutamate => L-Glutamine. ATP + L-Glutamate + Ammonia <=> ADP + Orthophosphate + L-Glutamine (R00253, EC 6.3.1.2). Catalysed by glutamine synthetase: glnA (LCK_01125).
- L-Glutamine => Ammonia + L-Glutamate. L-Glutamine + H2O <=> L-Glutamate + Ammonia (R00256, EC 3.5.1.2, 6.3.5.5). Catalysed by carbamoyl-phosphate synthase large subunit: LCK_00999, pyrAB (LCK_01113); carbamoyl-phosphate synthase small subunit: pyrAA1 (LCK_01000), pyrAA2 (LCK_01114); phosphoribosylformylglycinamidine synthase subunit PurQ / glutaminase: purQ (LCK_00606).
- L-Glutamine => Carbamoyl phosphate. 2 ATP + L-Glutamine + HCO3- + H2O <=> 2 ADP + Orthophosphate + L-Glutamate + Carbamoyl phosphate (R00575, EC 6.3.5.5). Catalysed by carbamoyl-phosphate synthase large subunit: LCK_00999, pyrAB; carbamoyl-phosphate synthase small subunit: pyrAA1, pyrAA2.
- 2-Oxoglutaramate => 2-Oxoglutarate. 2-Oxoglutaramate + H2O <=> 2-Oxoglutarate + Ammonia (R00269, EC 3.5.1.3). Catalysed by omega-amidase: LCK_01695.
- L-Glutamine => D-Glucosamine 6-phosphate. L-Glutamine + D-Fructose 6-phosphate <=> L-Glutamate + D-Glucosamine 6-phosphate (R00768, EC 2.6.1.16). Catalysed by glutamine---fructose-6-phosphate transaminase (isomerizing): glmS (LCK_00628).
- L-Glutamine => 5-Phosphoribosylamine. 5-Phosphoribosylamine + Diphosphate + L-Glutamate <=> L-Glutamine + 5-Phospho-alpha-D-ribose 1-diphosphate + H2O (R01072, EC 2.4.2.14). Catalysed by amidophosphoribosyltransferase: purF (LCK_00608).
- 2-Oxosuccinamate => Oxaloacetate. 2-Oxosuccinamate + H2O <=> Oxaloacetate + Ammonia (R00348, EC 3.5.1.3). Catalysed by omega-amidase: LCK_01695.
- L-Asparagine => L-Aspartate. L-Asparagine + H2O <=> L-Aspartate + Ammonia (R00485, EC 3.5.1.1). Catalysed by L-asparaginase: ansB (LCK_00715).
- L-Aspartate => Fumarate. L-Aspartate <=> Fumarate + Ammonia (R00490, EC 4.3.1.1). Catalysed by aspartate ammonia-lyase: LCK_00155.
- L-Asparagine => 2-Oxosuccinamate. L-Asparagine + 2-Oxo acid <=> 2-Oxosuccinamate + L-Amino acid (R01346, EC 2.6.1.14). Catalysed by asparagine---oxo-acid transaminase: aspB (LCK_00649).
- L-Aspartate => N6-(1,2-Dicarboxyethyl)-AMP. GTP + IMP + L-Aspartate <=> GDP + Orthophosphate + N6-(1,2-Dicarboxyethyl)-AMP (R01135, EC 6.3.4.4). Catalysed by adenylosuccinate synthase: purA (LCK_01279).
- N6-(1,2-Dicarboxyethyl)-AMP => Fumarate. N6-(1,2-Dicarboxyethyl)-AMP <=> Fumarate + AMP (R01083, EC 4.3.2.2). Catalysed by adenylosuccinate lyase: purB (LCK_00618).
- L-Aspartate => N-Carbamoyl-L-aspartate. Carbamoyl phosphate + L-Aspartate <=> Orthophosphate + N-Carbamoyl-L-aspartate (R01397, EC 2.1.3.2). Catalysed by aspartate carbamoyltransferase catalytic subunit: pyrB (LCK_01002).
- L-Aspartate => N-(L-Arginino)succinate. ATP + L-Citrulline + L-Aspartate <=> AMP + Diphosphate + N-(L-Arginino)succinate (R01954, EC 6.3.4.5). Catalysed by argininosuccinate synthase: argG (LCK_01169).
- N-(L-Arginino)succinate => Fumarate. N-(L-Arginino)succinate <=> Fumarate + L-Arginine (R01086, EC 4.3.2.1). Catalysed by argininosuccinate lyase: argH (LCK_01168).

Name of this pathway: Alanine, aspartate and glutamate metabolism - Leuconostoc citreum
KEGG pathway lci00250
Class: Metabolism > Amino acid metabolism
